Organism: Vaccinium macrocarpon
Source: MapMan bin assignment (PLAZA 5.0)

Genes assigned to this bin (2):
- vmacro20765
- vmacro20791

MapMan bin: Carbohydrate metabolism > nucleotide sugar biosynthesis > UDP-D-galacturonic acid biosynthesis > salvage biosynthesis > galacturonokinase
Identifier: 3.13.4.2.1
Parent bin: Carbohydrate metabolism > nucleotide sugar biosynthesis > UDP-D-galacturonic acid biosynthesis > salvage biosynthesis
